MapMan bin: Chromatin organisation > post-translational histone modification > histone deacetylation > HD1 histone deacetylase family > class-I histone deacetylase activities > SNL-HDA19 histone deacetylase complex > associated component HDC1/Rxt3
Species: Pisum sativum
Database: MapMan bin assignment (PLAZA 5.0)
Identifier: 12.3.2.1.1.2.5
Parent bin: Chromatin organisation > post-translational histone modification > histone deacetylation > HD1 histone deacetylase family > class-I histone deacetylase activities > SNL-HDA19 histone deacetylase complex

Genes assigned to this bin (2):
- Psat6g111880
- Psat0s3859g0040
